# Cellular respiration > oxidative phosphorylation > NADH dehydrogenase complex > assembly > assembly factor (CIAF1)

Organism: Glycine max
Source: MapMan bin assignment (PLAZA 5.0)

Genes assigned to this bin (2):
- LOC100781648 (uncharacterized LOC100781648)
- LOC100799479 (uncharacterized LOC100799479)

Identifier: 2.4.1.5.1
Parent bin: Cellular respiration > oxidative phosphorylation > NADH dehydrogenase complex > assembly
